IMP biosynthesis via de novo pathway in Diversispora epigaea

Class: Purine metabolism. Proteins placed by automatic annotation (unreviewed entries).

Sub-pathway: 5-amino-1-(5-phospho-D-ribosyl)imidazole from N(2)-formyl-N(1)-(5-phospho-D-ribosyl)glycinamide
Step 1 of 2: phosphoribosylformylglycinamidine synthase (EC 6.3.5.3). Genes: Glove_74g198 (A0A397JK46)
  N(2)-formyl-N(1)-(5-phospho-beta-D-ribosyl)glycinamide + L-glutamine + ATP + H2O = 2-formamido-N(1)-(5-O-phospho-beta-D-ribosyl)acetamidine + L-glutamate + ADP + phosphate + H(+) [RHEA:17129]
Step 2 of 2: phosphoribosylformylglycinamidine cyclo-ligase (EC 6.3.3.1); phosphoribosylamine--glycine ligase (EC 6.3.4.13). Genes: Glove_144g80 (A0A397J2W0)
  2-formamido-N(1)-(5-O-phospho-beta-D-ribosyl)acetamidine + ATP = 5-amino-1-(5-phospho-beta-D-ribosyl)imidazole + ADP + phosphate + H(+) [RHEA:23032]
  5-phospho-beta-D-ribosylamine + glycine + ATP = N(1)-(5-phospho-beta-D-ribosyl)glycinamide + ADP + phosphate + H(+) [RHEA:17453]

Sub-pathway: 5-amino-1-(5-phospho-D-ribosyl)imidazole-4-carboxylate from 5-amino-1-(5-phospho-D-ribosyl)imidazole (carboxylase route)
Step 1 of 1: phosphoribosylaminoimidazole carboxylase (EC 4.1.1.21). Genes: Glove_74g22 (A0A397J8Y0)
  5-amino-1-(5-phospho-D-ribosyl)imidazole-4-carboxylate + H(+) = 5-amino-1-(5-phospho-beta-D-ribosyl)imidazole + CO2 [RHEA:10792]

Sub-pathway: 5-amino-1-(5-phospho-D-ribosyl)imidazole-4-carboxamide from 5-amino-1-(5-phospho-D-ribosyl)imidazole-4-carboxylate
Step 2 of 2: adenylosuccinate lyase (EC 4.3.2.2). Genes: Glove_9g104 (A0A397JNF4)
  (2S)-2-[5-amino-1-(5-phospho-beta-D-ribosyl)imidazole-4-carboxamido]succinate = 5-amino-1-(5-phospho-beta-D-ribosyl)imidazole-4-carboxamide + fumarate [RHEA:23920]
  N(6)-(1,2-dicarboxyethyl)-AMP = fumarate + AMP [RHEA:16853]

Not placed at a step:
Other members. Genes: Glove_465g68 (A0A397GM31), Glove_283g49 (A0A397I3F8), Glove_156g54 (A0A397J0W9)
